Organism: Flavobacterium cerinum. Proteins placed by automatic annotation (unreviewed entries).

Sub-pathway: (S)-3-hydroxy-3-methylglutaryl-CoA from (R)-mevalonate
Step 1 of 1: hydroxymethylglutaryl-CoA reductase (EC 1.1.1.88). Genes: EPI11_01620 (A0A3S3QEZ2)
  (R)-mevalonate + 2 NAD(+) + CoA = (3S)-3-hydroxy-3-methylglutaryl-CoA + 2 NADH + 2 H(+) [RHEA:14833]

Pathway: (R)-mevalonate degradation (metabolic intermediate metabolism) in Flavobacterium cerinum.
